1-deoxy-D-xylulose 5-phosphate biosynthesis in Paramaledivibacter caminithermalis DSM 15212

Class: Metabolic intermediate biosynthesis. Proteins placed by automatic annotation (unreviewed entries).

Sub-pathway: 1-deoxy-D-xylulose 5-phosphate from D-glyceraldehyde 3-phosphate and pyruvate
Step 1 of 1: 1-deoxy-D-xylulose-5-phosphate synthase (EC 2.2.1.7). Genes: dxs (SAMN02745912_00093, A0A1M6JQC9)
  D-glyceraldehyde 3-phosphate + pyruvate + H(+) = 1-deoxy-D-xylulose 5-phosphate + CO2 [RHEA:12605]
